Lipopolysaccharide Biosynthesis / Recycling in Serpentinimonas raichei
Subsystem of KBase model GCF_000828895.1, a genome-scale metabolic model of Serpentinimonas raichei. It holds 10 reactions.
The model file names no subsystems; reactions are grouped by the subsystem or pathway that their identifiers have in BiGG, VMH, KEGG or MetaCyc, so a group may be only a fragment of its pathway.

reaction | equation | compartment | EC | gene rule | PMID
rxn08708_c0: LPS heptose kinase I (LPS core synthesis) | ATP + heptosyl-heptosyl-kdo2-lipidA -> ADP + 4 H+ + phospho-heptosyl-heptosyl-kdo2-lipidA | cytosol | - | - | -
rxn08712_c0: heptosyltransferase III (LPS core synthesis) | ADP-L-glycero-D-manno-heptose + phospho-heptosyl-heptosyl-kdo2-lipidA -> ADP + heptosyl-phospho-heptosyl-heptosyl-kdo2-lipidA | cytosol | - | - | -
rxn08709_c0: LPS heptose kinase II (LPS core synthesis) | ATP + heptosyl-phospho-heptosyl-heptosyl-kdo2-lipidA -> ADP + H+ + phospho-heptosyl-phospho-heptosyl-heptosyl-kdo2-lipidA | cytosol | - | - | -
rxn08954_c0: 3-deoxy-D-manno-octulosonic acid transferase III (LPS core biosynthesis) | CMP-KDO + phospho-heptosyl-phospho-heptosyl-heptosyl-kdo2-lipidA -> CMP + H+ + kdo-phospho-heptosyl-phospho-heptosyl-heptosyl-kdo2-lipidA | cytosol | - | - | -
rxn09225_c0: rhamnosyltransferase I (LPS core biosynthesis) | 4 H+ + dTDP-rhamnose + kdo-phospho-heptosyl-phospho-heptosyl-heptosyl-kdo2-lipidA -> dTDP + inner core oligosaccharide lipid A | cytosol | - | - | -
rxn08618_c0: glucosyltransferase I (LPS core synthesis) | UDP-glucose + inner core oligosaccharide lipid A -> UDP + 4 H+ + glucosyl-inner core oligosaccharide lipid A | cytosol | - | - | -
rxn08583_c0: galactosyltransferase I (LPS core synthesis) | UDP-glucose + glucosyl-inner core oligosaccharide lipid A -> UDP + galactosyl-glucosyl-inner core oligosaccharide lipid A | cytosol | - | - | -
rxn08619_c0: glucosyltransferase II (LPS core synthesis) | UDP-glucose + galactosyl-glucosyl-inner core oligosaccharide lipid A -> UDP + glucosyl-galactosyl-glucosyl-inner core oligosaccharide lipid A | cytosol | - | - | -
rxn08620_c0: glucosyltransferase III (LPS core synthesis) | UDP-glucose + glucosyl-galactosyl-glucosyl-inner core oligosaccharide lipid A -> UDP + glucosyl-glucosyl-galactosyl-glucosyl-inner core oligosaccharide lipid A | cytosol | - | - | -
rxn08713_c0: heptosyltransferase IV (LPS core synthesis) | ADP-L-glycero-D-manno-heptose + glucosyl-glucosyl-galactosyl-glucosyl-inner core oligosaccharide lipid A -> ADP + core oligosaccharide lipid A | cytosol | - | - | -